A KEGG organism pathway
Organism: Aerophototrophica crusticola (Prokaryotes > Bacteria > Alphaproteobacteria > Aerophototrophica)
Projected from a reference pathway through KEGG orthologs, so not all of it need apply to this organism.
Only part of this genome's gene assignments is listed here.

[Reaction sequence 1 (genes listed for only part of it)]
Step 1: Oxaloacetate => Phosphoenolpyruvate. Reaction R00431 or R00726 or R00341.
Step 2: Phosphoenolpyruvate <=> 2-Phospho-D-glycerate. 2-Phospho-D-glycerate <=> Phosphoenolpyruvate + H2O (R00658, EC 4.2.1.11). Catalysed by enolase 1/2/3: eno (HHL28_06955).
Step 3: 2-Phospho-D-glycerate <=> 3-Phospho-D-glycerate (R01518, EC 5.4.2.11). Catalysed by 2,3-bisphosphoglycerate-dependent phosphoglycerate mutase: gpmA (HHL28_02185).
Step 4: 3-Phospho-D-glycerate <=> 3-Phospho-D-glyceroyl phosphate. Reaction R01512.
Step 5: 3-Phospho-D-glyceroyl phosphate <=> D-Glyceraldehyde 3-phosphate. D-Glyceraldehyde 3-phosphate + Orthophosphate + NAD+ <=> 3-Phospho-D-glyceroyl phosphate + NADH + H+ (R01061, EC 1.2.1.12). Catalysed by glyceraldehyde 3-phosphate dehydrogenase (phosphorylating): gap (HHL28_09810).
Step 6: D-Glyceraldehyde 3-phosphate <=> Glycerone phosphate. Reaction R01015.
Step 7: Glycerone phosphate + D-Glyceraldehyde 3-phosphate <=> D-Fructose 1,6-bisphosphate. D-Fructose 1,6-bisphosphate <=> Glycerone phosphate + D-Glyceraldehyde 3-phosphate (R01068, EC 4.1.2.13). Catalysed by fructose-bisphosphate aldolase, class I: HHL28_09840.
Step 8: D-Fructose 1,6-bisphosphate => D-Fructose 6-phosphate. D-Fructose 1,6-bisphosphate + H2O <=> D-Fructose 6-phosphate + Orthophosphate (R00762, EC 3.1.3.11). Catalysed by fructose-1,6-bisphosphatase II / sedoheptulose-1,7-bisphosphatase: glpX (HHL28_05970).

[Further reactions]
* alpha-D-Glucose 6-phosphate <=> D-Fructose 6-phosphate (R13199, EC 5.3.1.9). Catalysed by glucose-6-phosphate isomerase: pgi (HHL28_13050).
* Pyruvate + Thiamin diphosphate => 2-(alpha-Hydroxyethyl)thiamine diphosphate. Pyruvate + Thiamin diphosphate <=> 2-(alpha-Hydroxyethyl)thiamine diphosphate + CO2 (R00014, EC 1.2.4.1). Catalysed by pyruvate dehydrogenase E1 component subunit alpha: pdhA (HHL28_06965).
* 2-(alpha-Hydroxyethyl)thiamine diphosphate + Enzyme N6-(lipoyl)lysine <=> [Dihydrolipoyllysine-residue acetyltransferase] S-acetyldihydrolipoyllysine + Thiamin diphosphate (R03270, EC 1.2.4.1). Catalysed by pyruvate dehydrogenase E1 component subunit alpha: pdhA.
* Enzyme N6-(dihydrolipoyl)lysine <=> Enzyme N6-(lipoyl)lysine. Enzyme N6-(dihydrolipoyl)lysine + NAD+ <=> Enzyme N6-(lipoyl)lysine + NADH + H+ (R07618, EC 1.8.1.4). Catalysed by dihydrolipoyl dehydrogenase: lpdA (HHL28_07000).
* alpha-D-Glucose 6-phosphate <=> beta-D-Glucose 6-phosphate (R02739, EC 5.3.1.9). Catalysed by glucose-6-phosphate isomerase: pgi.
* alpha-D-Glucose 6-phosphate <=> beta-D-Fructose 6-phosphate (R02740, EC 5.3.1.9). Catalysed by glucose-6-phosphate isomerase: pgi.
* Ethanol <=> Acetaldehyde. Ethanol + 2 Ferricytochrome c <=> 2 Ferrocytochrome c + Acetaldehyde + 2 H+ (R05198, EC 1.1.2.8). Catalysed by alcohol dehydrogenase (cytochrome c): HHL28_03020.

The pathway described above: Glycolysis / Gluconeogenesis - Aerophototrophica crusticola
KEGG pathway acru00010
Class: Metabolism > Carbohydrate metabolism
